FMN biosynthesis in Neosynechococcus sphagnicola sy1

Class: Cofactor biosynthesis. Proteins placed by automatic annotation (unreviewed entries).

Sub-pathway: FMN from riboflavin (ATP route)
Step 1 of 1: riboflavin kinase (EC 2.7.1.26); FAD synthase (EC 2.7.7.2). Genes: DO97_07830 (A0A098TL59)
  riboflavin + ATP = FMN + ADP + H(+) [RHEA:14357]
  FMN + ATP + H(+) = FAD + diphosphate [RHEA:17237]
